Lysine biosynthesis - Dyella japonica
KEGG pathway dja00300
Organism: Dyella japonica (Prokaryotes > Bacteria > other Gammaproteobacteria > Dyella)
Derived from the reference map by orthology, which does not show that the pathway is active here.
Class: Metabolism > Amino acid metabolism

## Lysine biosynthesis, succinyl-DAP pathway, aspartate => lysine (module M00016, complete in this genome)
1. L-Aspartate => 4-Phospho-L-aspartate. ATP + L-Aspartate <=> ADP + 4-Phospho-L-aspartate (R00480, EC 2.7.2.4). Catalysed by bifunctional diaminopimelate decarboxylase / aspartate kinase: HY57_07385.
2. 4-Phospho-L-aspartate => L-Aspartate 4-semialdehyde. L-Aspartate 4-semialdehyde + Orthophosphate + NADP+ <=> 4-Phospho-L-aspartate + NADPH + H+ (R02291, EC 1.2.1.11). Catalysed by aspartate-semialdehyde dehydrogenase: HY57_15655.
3. L-Aspartate 4-semialdehyde => (2S,4S)-4-Hydroxy-2,3,4,5-tetrahydrodipicolinate. L-Aspartate 4-semialdehyde + Pyruvate <=> (2S,4S)-4-Hydroxy-2,3,4,5-tetrahydrodipicolinate + H2O (R10147, EC 4.3.3.7). Catalysed by 4-hydroxy-tetrahydrodipicolinate synthase: HY57_17600.
4. (2S,4S)-4-Hydroxy-2,3,4,5-tetrahydrodipicolinate => 2,3,4,5-Tetrahydrodipicolinate. 2,3,4,5-Tetrahydrodipicolinate + NAD+ + H2O <=> (2S,4S)-4-Hydroxy-2,3,4,5-tetrahydrodipicolinate + NADH + H+ (R04198, EC 1.17.1.8). Catalysed by 4-hydroxy-tetrahydrodipicolinate reductase: HY57_11505. Alternatively: 2,3,4,5-Tetrahydrodipicolinate + NADP+ + H2O <=> (2S,4S)-4-Hydroxy-2,3,4,5-tetrahydrodipicolinate + NADPH + H+ (R04199, EC 1.17.1.8). Catalysed by 4-hydroxy-tetrahydrodipicolinate reductase: HY57_11505.
5. 2,3,4,5-Tetrahydrodipicolinate => N-Succinyl-2-L-amino-6-oxoheptanedioate. Succinyl-CoA + 2,3,4,5-Tetrahydrodipicolinate + H2O <=> CoA + N-Succinyl-2-L-amino-6-oxoheptanedioate (R04365, EC 2.3.1.117). Catalysed by 2,3,4,5-tetrahydropyridine-2,6-dicarboxylate N-succinyltransferase: dapD (HY57_18185).
6. N-Succinyl-2-L-amino-6-oxoheptanedioate <=> N-Succinyl-LL-2,6-diaminoheptanedioate. N-Succinyl-LL-2,6-diaminoheptanedioate + 2-Oxoglutarate <=> N-Succinyl-2-L-amino-6-oxoheptanedioate + L-Glutamate (R04475, EC 2.6.1.17). Catalysed by acetylornithine/N-succinyldiaminopimelate aminotransferase: HY57_00030.
7. N-Succinyl-LL-2,6-diaminoheptanedioate => LL-2,6-Diaminoheptanedioate. N-Succinyl-LL-2,6-diaminoheptanedioate + H2O <=> Succinate + LL-2,6-Diaminoheptanedioate (R02734, EC 3.5.1.18). Catalysed by succinyl-diaminopimelate desuccinylase: HY57_18170.
8. LL-2,6-Diaminoheptanedioate <=> meso-2,6-Diaminoheptanedioate (R02735, EC 5.1.1.7). Catalysed by diaminopimelate epimerase: HY57_03490.
9. meso-2,6-Diaminoheptanedioate => L-Lysine. meso-2,6-Diaminoheptanedioate <=> L-Lysine + CO2 (R00451, EC 4.1.1.20). Catalysed by bifunctional diaminopimelate decarboxylase / aspartate kinase: HY57_07385.

## Further reactions
* meso-2,6-Diaminoheptanedioate => UDP-N-acetylmuramoyl-L-alanyl-gamma-D-glutamyl-meso-2,6-diaminopimelate. ATP + UDP-N-acetylmuramoyl-L-alanyl-D-glutamate + meso-2,6-Diaminoheptanedioate <=> ADP + Orthophosphate + UDP-N-acetylmuramoyl-L-alanyl-gamma-D-glutamyl-meso-2,6-diaminopimelate (R02788, EC 6.3.2.13). Catalysed by UDP-N-acetylmuramoyl-L-alanyl-D-glutamate--2,6-diaminopimelate ligase: HY57_06295.
* UDP-N-acetylmuramoyl-L-alanyl-gamma-D-glutamyl-meso-2,6-diaminopimelate => UDP-N-acetylmuramoyl-L-alanyl-D-glutamyl-6-carboxy-L-lysyl-D-alanyl-D-alanine. ATP + UDP-N-acetylmuramoyl-L-alanyl-gamma-D-glutamyl-meso-2,6-diaminopimelate + D-Alanyl-D-alanine <=> ADP + Orthophosphate + UDP-N-acetylmuramoyl-L-alanyl-D-glutamyl-6-carboxy-L-lysyl-D-alanyl-D-alanine (R04617, EC 6.3.2.10). Catalysed by UDP-N-acetylmuramoyl-tripeptide--D-alanyl-D-alanine ligase: HY57_06300.
* L-Homoserine <=> L-Aspartate 4-semialdehyde. L-Homoserine + NAD+ <=> L-Aspartate 4-semialdehyde + NADH + H+ (R01773, EC 1.1.1.3). Catalysed by homoserine dehydrogenase: HY57_02480, HY57_19730.
* L-Homoserine <=> L-Aspartate 4-semialdehyde. L-Homoserine + NADP+ <=> L-Aspartate 4-semialdehyde + NADPH + H+ (R01775, EC 1.1.1.3). Catalysed by homoserine dehydrogenase: HY57_02480, HY57_19730.

## Modules complete in this genome
* Lysine biosynthesis, succinyl-DAP pathway, aspartate => lysine (M00016)
